A KEGG organism pathway
Organism: Streptomyces spinosirectus (Prokaryotes > Bacteria > Actinomycetota > Streptomyces)
The steps and any description are KEGG's general ones. This genome's genes are matched to them by orthology.

## Reaction sequence 1
1) D-Glucose 1-phosphate => dTDP-glucose. dTTP + D-Glucose 1-phosphate <=> Diphosphate + dTDP-glucose (R02328, EC 2.7.7.24). Catalysed by glucose-1-phosphate thymidylyltransferase: LXH13_14070, LXH13_16490, LXH13_34865, LXH13_36125.
2) dTDP-glucose => dTDP-4-oxo-6-deoxy-D-glucose. dTDP-glucose <=> dTDP-4-oxo-6-deoxy-D-glucose + H2O (R06513, EC 4.2.1.46). Catalysed by dTDP-glucose 4,6-dehydratase: rfbB (LXH13_14075), rfbB (LXH13_16495), rfbB (LXH13_36130).
3) dTDP-4-oxo-6-deoxy-D-glucose <=> dTDP-4-dehydro-beta-L-rhamnose (R06514, EC 5.1.3.13). Catalysed by dTDP-4-dehydrorhamnose 3,5-epimerase: rfbC (LXH13_16480), rfbC (LXH13_36145).
4) dTDP-4-dehydro-beta-L-rhamnose => dTDP-L-rhamnose. dTDP-L-rhamnose + NADP+ <=> dTDP-4-dehydro-beta-L-rhamnose + NADPH + H+ (R02777, EC 1.1.1.133). Catalysed by dTDP-4-dehydrorhamnose reductase: rfbD (LXH13_16500), rfbD (LXH13_36135).

## Further reactions
  D-Glucose 1-phosphate <=> D-Glucose 6-phosphate (R08639, EC 5.4.2.2). Catalysed by phosphoglucomutase: pgm (LXH13_36695).
  D-Glucose 6-phosphate <=> 1D-myo-Inositol 3-phosphate (R07324, EC 5.5.1.4). Catalysed by myo-inositol-1-phosphate synthase: LXH13_20675, LXH13_32225.
  1D-myo-Inositol 3-phosphate => myo-Inositol. 1D-myo-Inositol 3-phosphate + H2O <=> myo-Inositol + Orthophosphate (R01187, EC 3.1.3.25). Catalysed by myo-inositol-1(or 4)-monophosphatase: LXH13_20000, LXH13_29515, LXH13_00350.
  myo-Inositol => 2,4,6/3,5-Pentahydroxycyclohexanone. myo-Inositol + NAD+ <=> 2,4,6/3,5-Pentahydroxycyclohexanone + NADH + H+ (R01183, EC 1.1.1.18). Catalysed by myo-inositol 2-dehydrogenase / D-chiro-inositol 1-dehydrogenase: LXH13_31395, LXH13_33940, LXH13_33960.
  D-Glucose => D-Glucose 6-phosphate. ATP + D-Glucose <=> ADP + D-Glucose 6-phosphate (R00299, EC 2.7.1.2). Catalysed by glucokinase: LXH13_11190, LXH13_22660, LXH13_30435, LXH13_31405, LXH13_04225.

Name of this pathway: Streptomycin biosynthesis - Streptomyces spinosirectus
KEGG pathway sspn00521
Class: Metabolism > Biosynthesis of other secondary metabolites

## Modules complete in this genome
  dTDP-L-Rha biosynthesis, Glc-1P => dTDP-L-Rha (M00793)
